Lipoprotein biosynthesis (signal peptide cleavage) in Nitrosomonas aestuarii

Class: Protein modification. Proteins placed by automatic annotation (unreviewed entries).

Other members. Genes: lspA (SAMN05216302_103226, A0A1I4F348)
